Pathway: Other glycan degradation - Prevotella histicola
KEGG pathway phis00511
Organism: Prevotella histicola (Prokaryotes > Bacteria > Bacteroidota > Prevotella)
Projected from a reference pathway through KEGG orthologs, so not all of it need apply to this organism.
Only part of this genome's gene assignments is listed here.
Class: Metabolism > Glycan biosynthesis and metabolism

[Genes]
* J5A62_05600: exo-alpha-sialidase [K01186; EC 3.2.1.18]
* J5A62_01935: DUF4981 domain-containing protein [K01190; EC 3.2.1.23]
* J5A62_10635: glycoside hydrolase family 2 protein [K01190; EC 3.2.1.23]
* J5A62_01550: alpha-L-fucosidase [K01206; EC 3.2.1.51]
* J5A62_05575: alpha-L-fucosidase [K01206; EC 3.2.1.51]
* J5A62_11185: alpha-L-fucosidase [K01206; EC 3.2.1.51]
* J5A62_05595: beta-N-acetylhexosaminidase [K12373; EC 3.2.1.52]
* J5A62_05795: family 20 glycosylhydrolase [K12373; EC 3.2.1.52]
* J5A62_07270: glycoside hydrolase family 95 protein [K15923; EC 3.2.1.51]
